Iron-sulfur cluster biosynthesis in Clostridium chauvoei JF4335

Class: Cofactor biosynthesis. Proteins placed by automatic annotation (unreviewed entries).

Member: cysteine desulfurase (EC 2.8.1.7). Genes: iscS (CCH01_11400, S6F900)
  (sulfur carrier)-H + L-cysteine = (sulfur carrier)-SH + L-alanine [RHEA:43892]
